Pathway: beta-Alanine metabolism - Nitrosospira lacus
KEGG pathway nlc00410
Organism: Nitrosospira lacus (Prokaryotes > Bacteria > Betaproteobacteria > Nitrosospira)
The steps and any description are KEGG's general ones. This genome's genes are matched to them by orthology.
Class: Metabolism > Metabolism of other amino acids

## Reactions
* beta-Alanine => Pantothenate. ATP + (R)-Pantoate + beta-Alanine <=> AMP + Diphosphate + Pantothenate (R02473, EC 6.3.2.1). Catalysed by pantoate--beta-alanine ligase: EBAPG3_006595.
* 3-Aminopropanal => beta-Alanine. 3-Aminopropanal + NAD+ + H2O <=> beta-Alanine + NADH + H+ (R00904, EC 1.2.1.3). Catalysed by aldehyde dehydrogenase (NAD+): EBAPG3_008575.
* 4-Aminobutyraldehyde => 4-Aminobutanoate. 4-Aminobutyraldehyde + NAD+ + H2O <=> 4-Aminobutanoate + NADH + H+ (R02549, EC 1.2.1.3). Catalysed by aldehyde dehydrogenase (NAD+): EBAPG3_008575.
